Pathway: Hormone signaling - Armigeres subalbatus
KEGG pathway asua04081
Organism: Armigeres subalbatus (Eukaryotes > Animals > Insects > Diptera)
Projected from a reference pathway through KEGG orthologs, so not all of it need apply to this organism.
Class: Environmental Information Processing > Signaling molecules and interaction

[Interactions and regulation (reference wiring, genes placed by orthology)]
* Galphaq group (Galphaq, Gbeta5, Ggamma30A, 134210420 [GNB1], 134210438 [GNB1], 134210439 [GNB1]) activates Plc21C/norpA.
* Urodilatin activates 134212722 [NPR1]/134225100 [NPR1].
* 134212722 [NPR1]/134225100 [NPR1] activates 3',5'-Cyclic GMP.
* 3',5'-Cyclic GMP activates Pkg21D/134212215 [PRKG1]/134212572 [PRKG1].
* 134227564 [GNRHR] activates Galphaq group and Galphas group (Galphas, Gbeta5, Ggamma30A, 134210420 [GNB1], 134210438 [GNB1], 134210439 [GNB1]).
* Galphas group activates rut group (rut, Adcy2, Ac3, Adcy8, Ac13E).
* rut group activates 3',5'-Cyclic AMP.
* 3',5'-Cyclic AMP activates Pka-C1/134213458 [PKA].
* Dh44-R1/134208787 [CRHR1] activates Galphaq group, Galphai group (Galphai, Galphao, Gbeta5, Ggamma30A, 134210420 [GNB1], 134210438 [GNB1], 134210439 [GNB1]) and Galphas group.
* Galphai group inhibits rut group.
* 134225484 [HCRTR2] activates Galphaq group and Galphas group.
* Dopamine activates Dop1R1, Dop2R and the complex of Dop1R1 + Dop2R.
* Dop2R activates Galphai group.
* Dop1R1 activates Galphas group.
* Dop1R1 activates Galphaq group.
* Dop1R1 binds Dop2R.
* Galphai group activates Nos.
* chico activates Pi3K92E/Pi3K21B.
* Lgr1 activates Galphas group and Galphaq group.
* hop activates 134207693 [STAT5B].
* 3',5'-Cyclic AMP activates Epac.
* 134202532 [CCKAR] group (134202532 [CCKAR], 134207625 [CCKAR], 134213879 [CCKAR], 134214530 [CCKAR]) activates Galphaq group and cta group (cta, Gbeta5, Ggamma30A, 134210420 [GNB1], 134210438 [GNB1], 134210439 [GNB1]).
* cta group activates Rho1.
* 134212864 [SMAD1]/134212866 [SMAD1] activates Med.
* Src64B/134208858 [SRC] activates Pi3K92E/Pi3K21B.

[Genes]
* Galphaq (134209758): guanine nucleotide-binding protein G(q) subunit alpha isoform X1 [K04634]
* 134210420: guanine nucleotide-binding protein subunit beta-1-like [K04536]
* 134210438: guanine nucleotide-binding protein subunit beta-1-like [K04536]
* 134210439: guanine nucleotide-binding protein subunit beta-1 [K04536]
* Gbeta5 (134227962): guanine nucleotide-binding protein subunit beta-5 [K04539]
* Ggamma30A (134212679): guanine nucleotide-binding protein subunit gamma-e [K04547]
* Plc21C (134213208): 1-phosphatidylinositol 4,5-bisphosphate phosphodiesterase classes I and II isoform X1 [K05858; EC 3.1.4.11]
* norpA (134222321): 1-phosphatidylinositol 4,5-bisphosphate phosphodiesterase isoform X1 [K05858; EC 3.1.4.11]
* Galphas (134222336): guanine nucleotide-binding protein G(s) subunit alpha [K04632]
* rut (134206954): Ca(2+)/calmodulin-responsive adenylate cyclase isoform X1 [K08041; EC 4.6.1.1]
* Adcy2 (134224678): adenylate cyclase type 2 isoform X1 [K08042; EC 4.6.1.1]
* Ac3 (134213289): adenylate cyclase type 3 [K08043; EC 4.6.1.1]
* Adcy8 (134226589): adenylyl cyclase 78C [K08048; EC 4.6.1.1]
* Ac13E (134206900): adenylate cyclase type 9 isoform X1 [K08049; EC 4.6.1.1]
* 134213458: cAMP-dependent protein kinase catalytic subunit beta-like [K04345; EC 2.7.11.11]
* Pka-C1 (134225200): cAMP-dependent protein kinase catalytic subunit 1 [K04345; EC 2.7.11.11]
* Galphai (134210437): G protein alpha i subunit [K04630]
* Galphao (134211602): G protein alpha o subunit isoform X1 [K04534]
* 134227564: adipokinetic hormone/corazonin-related peptide receptor variant I-like [K04280]
* 134208787: diuretic hormone receptor-like isoform X1 [K04578]
* Dh44-R1 (134208790): diuretic hormone receptor [K04578]
* 134225484: neuropeptide SIFamide receptor-like isoform X1 [K04239]
* Lgr1 (134227333): lutropin-choriogonadotropic hormone receptor isoform X1 [K04249]
* hop (134212995): tyrosine-protein kinase hopscotch [K04447; EC 2.7.10.2]
* 134207693: signal transducer and transcription activator-like isoform X1 [K11224]
* Epac (134218388): rap guanine nucleotide exchange factor 4 isoform X1 [K04351]
* kar (134212070): monocarboxylate transporter 10 isoform X1 [K08187]
* 134208858: tyrosine-protein kinase Src64B-like [K05704; EC 2.7.10.2]
* Src64B (134218440): tyrosine-protein kinase Src64B [K05704; EC 2.7.10.2]
* 134212722: atrial natriuretic peptide receptor 1 isoform X1 [K12323; EC 4.6.1.2]
* 134225100: LOW QUALITY PROTEIN: atrial natriuretic peptide receptor 1 [K12323; EC 4.6.1.2]
* 134212215: cGMP-dependent protein kinase, isozyme 2 forms cD5/T2-like isoform X1 [K07376; EC 2.7.11.12]
* 134212572: cGMP-dependent protein kinase 1 [K07376; EC 2.7.11.12]
* Pkg21D (134213558): cGMP-dependent protein kinase, isozyme 1 [K07376; EC 2.7.11.12]
* Dop1R1 (134224303): dopamine receptor 1 [K04144]
* Dop2R (134226697): dopamine D2-like receptor [K04145]
* Nos (134213609): nitric oxide synthase isoform X1 [K13240; EC 1.14.13.39]
* 134207677: bombyxin B-2 homolog [K13769]
* chico (134212214): mucin-2 isoform X1 [K16172]
* Pi3K92E (134205671): phosphatidylinositol 4,5-bisphosphate 3-kinase catalytic subunit beta isoform isoform X1 [K00922; EC 2.7.1.153]
* Pi3K21B (134210579): uncharacterized protein LOC134210579 isoform X1 [K02649]
* 134223996: uncharacterized protein LOC134223996 [K04526]
* 134223997: uncharacterized protein LOC134223997 [K04526]
* 134223998: LIRP-like isoform X1 [K04526]
* 134226883: LIRP-like [K04526]
* cta (134213687): guanine nucleotide-binding protein subunit alpha homolog [K04346]
* Rho1 (134211396): ras-like GTP-binding protein Rho1 isoform X1 [K04513]
* 134202532: cholecystokinin receptor-like isoform X1 [K04194]
* 134207625: muscarinic acetylcholine receptor M3-like isoform X1 [K04194]
* 134213879: uncharacterized protein LOC134213879 isoform X1 [K04194]
* 134214530: cholecystokinin receptor type A-like [K04194]
* sax (134218370): activin receptor type-1 [K04675; EC 2.7.11.30]
* tkv (134213296): bone morphogenetic protein receptor type-1B isoform X1 [K13578; EC 2.7.11.30]
* 134212864: protein mothers against dpp-like [K04676]
* 134212866: protein mothers against dpp-like isoform X1 [K04676]
* Med (134224107): mothers against decapentaplegic homolog 4 isoform X1 [K04501]
* AdipoR (134219740): adiponectin receptor protein [K07297]
* Lkb1 (134224876): serine/threonine-protein kinase stk11 [K07298; EC 2.7.11.1]
* 134211800: adipokinetic hormone/corazonin-related peptide receptor variant I-like isoform X1 [K28251]
* 134219374: adipokinetic hormone/corazonin-related peptide receptor variant I isoform X1 [K28251]
* 134221217: gonadotropin-releasing hormone II receptor isoform X1 [K28250]
